Amino sugar and nucleotide sugar metabolism - Parabacteroides distasonis
KEGG pathway pdi00520
Organism: Parabacteroides distasonis (Prokaryotes > Bacteria > Bacteroidota > Parabacteroides)
The steps and any description are KEGG's general ones. This genome's genes are matched to them by orthology.
Class: Metabolism > Carbohydrate metabolism

[GDP-D-Rha4N biosynthesis, Fru-6P => GDP-D-Rha4N (module M01006, complete in this genome)]
(1) D-Fructose 6-phosphate <=> D-Mannose 6-phosphate. D-Mannose 6-phosphate <=> D-Fructose 6-phosphate (R00772, EC 5.3.1.8). Catalysed by mannose-6-phosphate isomerase: BDI_1725.
(2) D-Mannose 6-phosphate <=> D-Mannose 1-phosphate (R01818, EC 5.4.2.8). Catalysed by phosphomannomutase: BDI_1691.
(3) D-Mannose 1-phosphate <=> GDP-mannose. GTP + D-Mannose 1-phosphate <=> Diphosphate + GDP-mannose (R00885, EC 2.7.7.13). Catalysed by mannose-1-phosphate guanylyltransferase: BDI_3306, BDI_3226, BDI_2201.
(4) GDP-mannose => GDP-4-dehydro-6-deoxy-D-mannose. GDP-mannose <=> GDP-4-dehydro-6-deoxy-D-mannose + H2O (R00888, EC 4.2.1.47). Catalysed by GDPmannose 4,6-dehydratase: BDI_2203, BDI_0652.
(5) GDP-4-dehydro-6-deoxy-D-mannose => GDP-4-amino-4,6-dideoxy-alpha-D-mannose. GDP-4-amino-4,6-dideoxy-alpha-D-mannose + 2-Oxoglutarate <=> GDP-4-dehydro-6-deoxy-D-mannose + L-Glutamate (R10460, EC 2.6.1.102). Catalysed by perosamine synthetase: BDI_0127.

[GDP-L-Fuc biosynthesis, L-Fuc => GDP-L-Fuc (module M01001, complete in this genome)]
(1) L-Fucose => L-Fucose 1-phosphate. ATP + L-Fucose <=> ADP + L-Fucose 1-phosphate (R03161, EC 2.7.1.52). Catalysed by fucokinase / fucose-1-phosphate guanylyltransferase: BDI_1573.
(2) L-Fucose 1-phosphate <=> GDP-L-fucose. GTP + L-Fucose 1-phosphate <=> Diphosphate + GDP-L-fucose (R01951, EC 2.7.7.30). Catalysed by fucokinase / fucose-1-phosphate guanylyltransferase: BDI_1573.

[UDP-Glc biosynthesis, Glc => UDP-Glc (module M00549, partly present)]
(1) alpha-D-Glucose => alpha-D-Glucose 6-phosphate. ATP + alpha-D-Glucose <=> ADP + alpha-D-Glucose 6-phosphate (R01786, EC 2.7.1.1, 2.7.1.2). Catalysed by hexokinase: BDI_1250; glucokinase: BDI_3589, BDI_1628, BDI_2878, BDI_1863, BDI_1749, BDI_3292.
(2) alpha-D-Glucose 6-phosphate <=> D-Glucose 1-phosphate. D-Glucose 1-phosphate <=> alpha-D-Glucose 6-phosphate (R00959, EC 5.4.2.2). Catalysed by phosphoglucomutase: BDI_2097.
(3) D-Glucose 1-phosphate <=> UDP-glucose. Reaction R00289. No gene is listed for this step.

[UDP-Xyl/L-Ara biosynthesis, UDP-Glc => UDP-Xyl => UDP-L-Ala (module M00997, partly present)]
(1) UDP-glucose => UDP-glucuronate. UDP-glucose + H2O + 2 NAD+ <=> UDP-glucuronate + 2 NADH + 2 H+ (R00286, EC 1.1.1.22). Catalysed by UDPglucose 6-dehydrogenase: BDI_1463, BDI_3822, BDI_0441, BDI_3238, BDI_2215.
(2) UDP-glucuronate => UDP-D-xylose. UDP-glucuronate <=> UDP-D-xylose + CO2 (R01384, EC 4.1.1.35). Catalysed by UDP-glucuronate decarboxylase: BDI_1050, BDI_3626, BDI_3829.
(3) UDP-D-xylose <=> UDP-L-arabinose. Reaction R01473. No gene is listed for this step.

[Further reactions]
* UDP-N-acetyl-alpha-D-glucosamine => UDP-N-acetyl-3-(1-carboxyvinyl)-D-glucosamine. Phosphoenolpyruvate + UDP-N-acetyl-alpha-D-glucosamine <=> UDP-N-acetyl-3-(1-carboxyvinyl)-D-glucosamine + Orthophosphate (R00660, EC 2.5.1.7). Catalysed by UDP-N-acetylglucosamine 1-carboxyvinyltransferase: BDI_0477.
* UDP-N-acetyl-3-(1-carboxyvinyl)-D-glucosamine => UDP-N-acetylmuramate. UDP-N-acetylmuramate + NAD+ <=> UDP-N-acetyl-3-(1-carboxyvinyl)-D-glucosamine + NADH + H+ (R03191, EC 1.3.1.98). Catalysed by UDP-N-acetylmuramate dehydrogenase: BDI_1148.
* UDP-N-acetyl-3-(1-carboxyvinyl)-D-glucosamine => UDP-N-acetylmuramate. UDP-N-acetylmuramate + NADP+ <=> UDP-N-acetyl-3-(1-carboxyvinyl)-D-glucosamine + NADPH + H+ (R03192, EC 1.3.1.98). Catalysed by UDP-N-acetylmuramate dehydrogenase: BDI_1148.
* N-Acetylmuramic acid alpha-1-phosphate => UDP-N-acetylmuramate. N-Acetylmuramic acid alpha-1-phosphate + UTP <=> UDP-N-acetylmuramate + Diphosphate (R11025, EC 2.7.7.99). Catalysed by N-acetyl-alpha-D-muramate 1-phosphate uridylyltransferase: BDI_3807.
* D-Mannose => D-Mannose 6-phosphate. ATP + D-Mannose <=> ADP + D-Mannose 6-phosphate (R01326, EC 2.7.1.1). Catalysed by hexokinase: BDI_1250.
* alpha-D-Galactose => alpha-D-Galactose 1-phosphate. ATP + alpha-D-Galactose <=> ADP + alpha-D-Galactose 1-phosphate (R01092, EC 2.7.1.6). Catalysed by galactokinase: BDI_1666.
* UDP-glucose <=> UDP-alpha-D-galactose (R00291, EC 5.1.3.2). Catalysed by UDP-glucose 4-epimerase: BDI_0510.
* D-Glucosamine 6-phosphate => D-Fructose 6-phosphate. D-Glucosamine 6-phosphate + H2O <=> D-Fructose 6-phosphate + Ammonia (R00765, EC 3.5.99.6). Catalysed by glucosamine-6-phosphate deaminase: BDI_0238, BDI_3568.
* UDP-N-acetyl-alpha-D-glucosamine <=> UDP-N-acetyl-D-galactosamine (R00418, EC 5.1.3.7). Catalysed by UDP-N-acetylglucosamine/UDP-N-acetyl-alpha-D-glucosaminouronate 4-epimerase: BDI_0026.
* UDP-N-acetyl-alpha-D-glucosamine <=> UDP-N-acetyl-D-mannosamine (R00420, EC 5.1.3.14). Catalysed by UDP-N-acetylglucosamine 2-epimerase (non-hydrolysing): BDI_1577, BDI_0043.
* N-Acetyl-D-glucosamine <=> N-Acetyl-D-mannosamine (R01207, EC 5.1.3.8). Catalysed by N-acylglucosamine 2-epimerase: BDI_2942.
* N-Acetyl-D-mannosamine 6-phosphate <=> N-Acetyl-D-glucosamine 6-phosphate. N-Acetyl-D-glucosamine 6-phosphate <=> N-Acetyl-D-mannosamine 6-phosphate (R02087, EC 5.1.3.9). Catalysed by N-acylglucosamine-6-phosphate 2-epimerase: BDI_1864.
* N-Acetyl-D-glucosamine 6-phosphate => D-Glucosamine 6-phosphate. N-Acetyl-D-glucosamine 6-phosphate + H2O <=> D-Glucosamine 6-phosphate + Acetate (R02059, EC 3.5.1.25). Catalysed by N-acetylglucosamine-6-phosphate deacetylase: BDI_0236, BDI_0237, BDI_3152.
* D-Glucosamine => D-Glucosamine 6-phosphate. ATP + D-Glucosamine <=> ADP + D-Glucosamine 6-phosphate (R01961, EC 2.7.1.1). Catalysed by hexokinase: BDI_1250.
* Chitobiose => N-Acetyl-D-glucosamine. Chitobiose + H2O <=> 2 N-Acetyl-D-glucosamine (R00022, EC 3.2.1.52). Catalysed by hexosaminidase: BDI_0665, BDI_2521, BDI_1272, BDI_0050.
* N-Acetylmuramic acid 6-phosphate <=> N-Acetyl-D-glucosamine 6-phosphate. (R)-Lactate + N-Acetyl-D-glucosamine 6-phosphate <=> N-Acetylmuramic acid 6-phosphate + H2O (R08555, EC 4.2.1.126). Catalysed by N-acetylmuramic acid 6-phosphate etherase: BDI_0080.
* alpha-D-Glucose 6-phosphate <=> beta-D-Fructose 6-phosphate (R02740, EC 5.3.1.9). Catalysed by glucose-6-phosphate isomerase: BDI_0148; glucose-6-phosphate isomerase, archaeal: BDI_3293, BDI_3291.
* alpha-D-Glucose 6-phosphate <=> D-Fructose 6-phosphate (R13199, EC 5.3.1.9). Catalysed by glucose-6-phosphate isomerase: BDI_0148; glucose-6-phosphate isomerase, archaeal: BDI_3293, BDI_3291.
* 1,4-beta-D-Xylan => D-Xylose. D-Xylose + 1,4-beta-D-Xylan <=> 1,4-beta-D-Xylan + H2O (R01433, EC 3.2.1.37). Catalysed by xylan 1,4-beta-xylosidase: glycoside hydrolase family 43 (BDI_3065), BDI_2179.
* Arabinan => L-Arabinose. Arabinan + H2O <=> Arabinan + L-Arabinose (R01762, EC 3.2.1.55). Catalysed by alpha-L-arabinofuranosidase: BDI_1564, BDI_1274, BDI_1938.
* GDP-L-fucose <=> GDP-4-dehydro-6-deoxy-D-mannose. GDP-L-fucose + NADP+ <=> GDP-4-dehydro-6-deoxy-D-mannose + NADPH + H+ (R05692, EC 1.1.1.271). Catalysed by GDP-L-fucose synthase: BDI_2202, BDI_0651.
* D-Fructose => D-Fructose 6-phosphate. ATP + D-Fructose <=> ADP + D-Fructose 6-phosphate (R00760, EC 2.7.1.1, 2.7.1.4). Catalysed by hexokinase: BDI_1250; fructokinase: BDI_3374, BDI_1483, BDI_2901.

[Other genes on the map]
* BDI_2941: probable N-acetylneuraminate lyase [K01639; EC 4.1.3.3]
* BDI_1578: putative UDP-ManNAc dehydrogenase [K02472; EC 1.1.1.336]
* BDI_0025: putative UDP-ManNAc dehydrogenase [K02472; EC 1.1.1.336]
* BDI_2789: putative dehydrogenase [K13020; EC 1.1.1.335]
* BDI_2790: putative aminotransferase [K13017; EC 2.6.1.98]
* BDI_2184: hexapeptide transferase family protein, putative acetyltransferase [K13018; EC 2.3.1.201]
* BDI_0027: putative UDP-glucose-6 dehydrogenase [K02474; EC 1.1.1.136, 1.1.1.-]
* BDI_1308: UDP-N-acetyl-D-mannosaminuronate dehydrogenase [K02474; EC 1.1.1.136, 1.1.1.-]
* BDI_2219: putative UDP-glucose-6 dehydrogenase [K02474; EC 1.1.1.136, 1.1.1.-]
* BDI_0572: putative dehydratase [K15894; EC 4.2.1.115]
* BDI_3831: putative dehydratase [K15894; EC 4.2.1.115]

[Compounds on the reference map, across all species]
UDP-glucose; D-Glucose; UDP-N-acetyl-alpha-D-glucosamine; UDP-alpha-D-galactose; D-Fructose 6-phosphate; D-Fructose; GDP-mannose; D-Glucose 1-phosphate; CMP-N-acetylneuraminate; N-Acetyl-D-glucosamine; D-Mannose; UDP-glucuronate; D-Xylose; UDP-D-xylose; D-Glucuronate; UDP-N-acetyl-D-galactosamine; D-Arabinose; L-Arabinose; alpha-D-Glucose; N-Acetylneuraminate; D-Mannose 6-phosphate; GDP-L-fucose; D-Glucosamine; D-Galacturonate; D-Glucosamine 6-phosphate; N-Acetyl-D-glucosamine 6-phosphate; GDP-glucose; alpha-D-Galactose 1-phosphate; Chitin; ADP-glucose; CDP-glucose; UDP-D-galacturonate; D-Mannose 1-phosphate; N-Acetyl-D-mannosamine; alpha-D-Glucose 6-phosphate; Pectin; Chitosan; UDP-L-arabinose; GDP-D-mannuronate; alpha-D-Galactose; Ferricytochrome b5; Ferrocytochrome b5; L-Fucose; UDP-N-acetylmuramate; N-Acetyl-D-galactosamine; UDP-N-acetyl-D-mannosamine; CDP-4-dehydro-6-deoxy-D-glucose; GDP-4-dehydro-6-deoxy-D-mannose; UDP-apiose; Chitobiose; CDP-abequose; UDP-L-rhamnose; GDP-L-galactose; 1,4-beta-D-Xylan; Arabinan; N-Acetylmuramate; GDP-6-deoxy-D-talose; L-Fucose 1-phosphate; GDP-6-deoxy-D-mannose; N-Glycoloyl-neuraminate; CDP-3,6-dideoxy-D-glucose; CDP-3,6-dideoxy-D-mannose; CMP-N-glycoloylneuraminate; UDP-alpha-D-galactofuranose; beta-L-Arabinose 1-phosphate; 1-Phospho-alpha-D-galacturonate; UDP-4-dehydro-6-deoxy-D-glucose; N-Acetyl-D-mannosamine 6-phosphate; CDP-4-dehydro-3,6-dideoxy-D-glucose; N-Acetyl-alpha-D-glucosamine 1-phosphate; UDP-N-acetyl-2-amino-2-deoxy-D-glucuronate; UDP-2-acetamido-4-dehydro-2,6-dideoxyglucose; UDP-2-acetamido-4-amino-2,4,6-trideoxy-alpha-D-glucose; UDP-N-acetyl-3-(1-carboxyvinyl)-D-glucosamine; D-Glucuronate 1-phosphate; D-Glucosaminide; alpha-D-Glucosamine 1-phosphate; UDP-N-acetyl-D-mannosaminouronate; N-Acetylneuraminate 9-phosphate; D-Galactosamine 6-phosphate; UDP-6-sulfoquinovose; UDP-N-acetyl-D-galactosaminuronic acid; GDP-L-gulose; UDP-L-Ara4N; UDP-L-Ara4FN; UDP-L-Ara4O; Undecaprenyl phosphate alpha-L-Ara4FN; Undecaprenyl phosphate alpha-L-Ara4N; alpha-D-Arabinopyranose 1-phosphate; N-Acetylmuramic acid 6-phosphate; GDP-D-arabinopyranose; CDP-4-dehydro-3,6-dideoxy-D-glucose epimer; CDP-ascarylose; UDP-4-keto-rhamnose; N-Acetyl-alpha-D-galactosamine 1-phosphate; UDP-L-arabinofuranose; UDP-2,3-diacetamido-2,3-dideoxy-alpha-D-glucuronate; UDP-2,3-diacetamido-2,3-dideoxy-alpha-D-mannuronate; 1,6-Anhydro-N-acetyl-beta-muramate; UDP-2-acetamido-2,6-dideoxy-beta-L-arabino-hexos-4-ulose; UDP-4-amino-4,6-dideoxy-N-acetyl-beta-L-altrosamine; UDP-2,4-bis(acetamido)-2,4,6-trideoxy-beta-L-altropyranose; 2,4-Bis(acetamido)-2,4,6-trideoxy-beta-L-altropyranose; Pseudaminic acid; CMP-pseudaminic acid; UDP-N,N'-diacetylbacillosamine; UDP-2-acetamido-3-amino-2,3-dideoxy-alpha-D-glucuronate; UDP-2-acetamido-2-deoxy-alpha-D-ribo-hex-3-uluronate; N,N'-Diacetyllegionaminate; CMP-N,N'-diacetyllegionaminate; 2,4-Diacetamido-2,4,6-trideoxy-D-mannopyranose; GDP-4-amino-4,6-dideoxy-alpha-D-mannose; GDP-4-acetamido-4,6-dideoxy-alpha-D-mannose; 3-Deoxy-D-glycero-D-galacto-non-2-ulopyranosonate; N-Acetylmuramic acid alpha-1-phosphate; 3-Deoxy-D-glycero-D-galacto-non-2-ulopyranosonate 9-phosphate; CMP-3-deoxy-D-glycero-D-galacto-non-2-ulopyranosonate; alpha-D-Galactosamine 1-phosphate

[Modules complete in this genome]
* GDP-D-Rha4N biosynthesis, Fru-6P => GDP-D-Rha4N (M01006)
* GDP-Man biosynthesis, Man => GDP-Man (M01015)
* GDP-L-Fuc biosynthesis, L-Fuc => GDP-L-Fuc (M01001)
* GDP-Man biosynthesis, Fru-6P => GDP-Man (M01000)

[Related pathways]
* Glycolysis / Gluconeogenesis; Pentose and glucuronate interconversions; Fructose and mannose metabolism; Galactose metabolism; Ascorbate and aldarate metabolism; Starch and sucrose metabolism; Polyketide sugar unit biosynthesis; Neomycin, kanamycin and gentamicin biosynthesis; Acarbose and validamycin biosynthesis; Lipopolysaccharide biosynthesis; Peptidoglycan biosynthesis
